A KEGG organism pathway
Organism: Sinomonas atrocyanea (Prokaryotes > Bacteria > Actinomycetota > Sinomonas)
Genes are placed on KEGG's reference pathway by orthology. The organism may not use every step.

[Reaction sequence 1]
Step 1: D-Fructose 6-phosphate <=> D-Mannose 6-phosphate. D-Mannose 6-phosphate <=> D-Fructose 6-phosphate (R00772, EC 5.3.1.8). Catalysed by mannose-6-phosphate isomerase: SA2016_1437.
Step 2: D-Mannose 6-phosphate <=> D-Mannose 1-phosphate (R01818, EC 5.4.2.8). Catalysed by phosphomannomutase: SA2016_0647, SA2016_1517.
Step 3: D-Mannose 1-phosphate => GDP-mannose. GTP + D-Mannose 1-phosphate <=> Diphosphate + GDP-mannose (R00885, EC 2.7.7.13). Catalysed by mannose-1-phosphate guanylyltransferase: SA2016_1384.

[Reaction sequence 2]
Step 1: GDP-mannose => GDP-4-dehydro-6-deoxy-D-mannose. GDP-mannose <=> GDP-4-dehydro-6-deoxy-D-mannose + H2O (R00888, EC 4.2.1.47). Catalysed by GDPmannose 4,6-dehydratase: SA2016_2885.
Step 2: GDP-4-dehydro-6-deoxy-D-mannose => GDP-L-fucose. GDP-L-fucose + NADP+ <=> GDP-4-dehydro-6-deoxy-D-mannose + NADPH + H+ (R05692, EC 1.1.1.271). Catalysed by GDP-L-fucose synthase: SA2016_2886.

[Further reactions]
D-Fructose => D-Fructose 6-phosphate. ATP + D-Fructose <=> ADP + D-Fructose 6-phosphate (R00760, EC 2.7.1.4). Catalysed by fructokinase: SA2016_0236, SA2016_2859.
D-Fructose 6-phosphate => D-Fructose 1,6-bisphosphate. ATP + D-Fructose 6-phosphate <=> ADP + D-Fructose 1,6-bisphosphate (R00756, EC 2.7.1.11). Catalysed by 6-phosphofructokinase 2: SA2016_2912; ATP-dependent phosphofructokinase / diphosphate-dependent phosphofructokinase: SA2016_3056, SA2016_3848.
D-Fructose 1,6-bisphosphate => D-Fructose 6-phosphate. D-Fructose 1,6-bisphosphate + H2O <=> D-Fructose 6-phosphate + Orthophosphate (R00762, EC 3.1.3.11). Catalysed by fructose-1,6-bisphosphatase II: SA2016_1435.
D-Fructose 6-phosphate <=> D-Fructose 1,6-bisphosphate. Diphosphate + D-Fructose 6-phosphate <=> Orthophosphate + D-Fructose 1,6-bisphosphate (R00764, EC 2.7.1.90). Catalysed by ATP-dependent phosphofructokinase / diphosphate-dependent phosphofructokinase: SA2016_3056, SA2016_3848.
D-Fructose 1,6-bisphosphate <=> D-Glyceraldehyde 3-phosphate. D-Fructose 1,6-bisphosphate <=> Glycerone phosphate + D-Glyceraldehyde 3-phosphate (R01068, EC 4.1.2.13). Catalysed by fructose-bisphosphate aldolase, class II: SA2016_0143, SA2016_0455.
D-Glyceraldehyde 3-phosphate <=> Glycerone phosphate (R01015, EC 5.3.1.1). Catalysed by triosephosphate isomerase (TIM): SA2016_1963.
D-Fructose 1-phosphate <=> Glycerone phosphate + D-Glyceraldehyde (R02568, EC 4.1.2.13). Catalysed by fructose-bisphosphate aldolase, class II: SA2016_0143, SA2016_0455.
D-Fructose 1-phosphate => D-Fructose 1,6-bisphosphate. ATP + D-Fructose 1-phosphate <=> ADP + D-Fructose 1,6-bisphosphate (R13203, EC 2.7.1.56). Catalysed by 1-phosphofructokinase: SA2016_0343.
D-Fructose => D-Fructose 1-phosphate. Protein N(pi)-phospho-L-histidine + D-Fructose <=> Protein histidine + D-Fructose 1-phosphate (R03232, EC 2.7.1.202). Catalysed by fructose PTS system EIIA component: SA2016_2792; fructose PTS system EIIBC or EIIC component: SA2016_0342.
Fructan => D-Fructose. Fructan(n+1) + H2O <=> D-Fructose + Fructan(n) (R00879, EC 3.2.1.80). Catalysed by fructan beta-fructosidase: SA2016_2860.
L-Rhamnose <=> L-Rhamnulose (R02437, EC 5.3.1.14). Catalysed by L-rhamnose isomerase / sugar isomerase: SA2016_3692.
L-Rhamnulose => L-Rhamnulose 1-phosphate. ATP + L-Rhamnulose <=> ADP + L-Rhamnulose 1-phosphate (R03014, EC 2.7.1.5). Catalysed by rhamnulokinase: SA2016_3694.
2-Dehydro-3-deoxy-L-rhamnonate => 2,4-Diketo-3-deoxy-L-fuconate. 2-Dehydro-3-deoxy-L-rhamnonate + NAD+ <=> 2,4-Diketo-3-deoxy-L-fuconate + NADH + H+ (R11339, EC 1.1.1.401). Catalysed by 2-dehydro-3-deoxy-L-rhamnonate dehydrogenase (NAD+): SA2016_3915.
alpha-D-Glucose <=> D-Fructose (R00878, EC 5.3.1.5). Catalysed by xylose isomerase: SA2016_0472.
D-Sorbitol => alpha-D-Glucose. D-Sorbitol + Oxygen <=> alpha-D-Glucose + Hydrogen peroxide (R11620, EC 1.1.3.41). Catalysed by alditol oxidase: SA2016_0475.
D-Allose 6-phosphate <=> D-Allulose 6-phosphate (R09030, EC 5.3.1.6). Catalysed by ribose 5-phosphate isomerase B: SA2016_2343, SA2016_3409, SA2016_3486, SA2016_3853.
D-Mannitol 1-phosphate <=> D-Fructose 6-phosphate. D-Mannitol 1-phosphate + NAD+ <=> D-Fructose 6-phosphate + NADH + H+ (R00758, EC 1.1.1.17). Catalysed by mannitol-1-phosphate 5-dehydrogenase: SA2016_3201.
D-Mannitol 1-phosphate <=> Mannitol. D-Mannitol 1-phosphate + H2O <=> Mannitol + Orthophosphate (R02167, EC 3.1.3.22). Catalysed by mannitol-1-/sugar-/sorbitol-6-phosphatase: SA2016_1208.
Mannitol => D-Mannitol 1-phosphate. Protein N(pi)-phospho-L-histidine + Mannitol <=> Protein histidine + D-Mannitol 1-phosphate (R02704, EC 2.7.1.197). Catalysed by mannitol PTS system EIICBA or EIICB component: SA2016_3202.

This pathway is Fructose and mannose metabolism - Sinomonas atrocyanea.
KEGG pathway satk00051
Class: Metabolism > Carbohydrate metabolism

[Modules complete in this genome]
GDP-L-Fuc biosynthesis, GDP-Man => GDP-L-Fuc (M01016)
GDP-Man biosynthesis, Fru-6P => GDP-Man (M01000)
